Pathway: Protein export - Citrobacter farmeri
KEGG pathway cfar03060
Organism: Citrobacter farmeri (Prokaryotes > Bacteria > Enterobacteria > Citrobacter)
Projected from a reference pathway through KEGG orthologs, so not all of it need apply to this organism.
Class: Genetic Information Processing > Folding, sorting and degradation

## Genes
- CI104_02145: preprotein translocase subunit SecY [K03076]
- CI104_23800: protein translocase subunit SecE [K03073]
- CI104_02830: preprotein translocase subunit SecG [K03075]
- secD (CI104_06235): protein translocase subunit SecD [K03072]
- secF (CI104_06240): protein translocase subunit SecF [K03074]
- CI104_06230: preprotein translocase subunit YajC [K03210]
- CI104_25270: membrane protein insertase YidC [K03217]
- CI104_04940: preprotein translocase subunit SecA [K03070; EC 7.4.2.8]
- CI104_00660: protein-export protein SecB [K03071]
- CI104_04935: secA regulator SecM [K13301]
- CI104_19035: signal recognition particle protein [K03106; EC 3.6.5.4]
- ffs (CI104_06515): signal recognition particle sRNA small type [K01983]
- CI104_01400: signal recognition particle-docking protein FtsY [K03110]
- arsA (CI104_20860): arsenical pump-driving ATPase [K01551; EC 7.3.2.7, 7.3.-.-]
- CI104_24690: Sec-independent protein translocase protein TatA [K03116]
- tatB (CI104_24685): twin-arginine translocase subunit TatB [K03117]
- tatC (CI104_24680): twin-arginine translocase subunit TatC [K03118]
- CI104_07490: twin-arginine translocase subunit TatE [K03425]
- CI104_18825: signal peptidase I [K03100; EC 3.4.21.89]
- CI104_04550: lipoprotein signal peptidase [K03101; EC 3.4.23.36]
- lspA (CI104_26630): signal peptidase II [K03101; EC 3.4.23.36]
